7,8-dihydroneopterin triphosphate biosynthesis in Tricholaema leucomelas

Class: Cofactor biosynthesis. Proteins placed by automatic annotation (unreviewed entries).

Sub-pathway: 7,8-dihydroneopterin triphosphate from GTP
Step 1 of 1: GTP cyclohydrolase I (EC 3.5.4.16). Genes: Gch1 (TRILEU_R11645, A0A852JEG1)
  GTP + H2O = 7,8-dihydroneopterin 3'-triphosphate + formate + H(+) [RHEA:17473]
